# Peptidoglycan biosynthesis - Anoxybacillus flavithermus
KEGG pathway afl00550
Organism: Anoxybacillus flavithermus (Prokaryotes > Bacteria > Bacilli > Anoxybacillus)
The steps and any description are KEGG's general ones. This genome's genes are matched to them by orthology.
Class: Metabolism > Glycan biosynthesis and metabolism

Reactions
UDP-N-acetyl-alpha-D-glucosamine => UDP-N-acetyl-3-(1-carboxyvinyl)-D-glucosamine. Phosphoenolpyruvate + UDP-N-acetyl-alpha-D-glucosamine <=> UDP-N-acetyl-3-(1-carboxyvinyl)-D-glucosamine + Orthophosphate (R00660, EC 2.5.1.7). Catalysed by UDP-N-acetylglucosamine 1-carboxyvinyltransferase: murAA (Aflv_2687), murAB (Aflv_2727).
UDP-N-acetyl-3-(1-carboxyvinyl)-D-glucosamine => UDP-N-acetylmuramate. UDP-N-acetylmuramate + NAD+ <=> UDP-N-acetyl-3-(1-carboxyvinyl)-D-glucosamine + NADH + H+ (R03191, EC 1.3.1.98). Catalysed by UDP-N-acetylmuramate dehydrogenase: murB (Aflv_1829).
UDP-N-acetylmuramate => UDP-N-acetylmuramoyl-L-alanine. ATP + UDP-N-acetylmuramate + L-Alanine <=> ADP + Orthophosphate + UDP-N-acetylmuramoyl-L-alanine (R03193, EC 6.3.2.8). Catalysed by UDP-N-acetylmuramate--alanine ligase: murC (Aflv_0451).
UDP-N-acetylmuramoyl-L-alanine => UDP-N-acetylmuramoyl-L-alanyl-D-glutamate. ATP + UDP-N-acetylmuramoyl-L-alanine + D-Glutamate <=> ADP + Orthophosphate + UDP-N-acetylmuramoyl-L-alanyl-D-glutamate (R02783, EC 6.3.2.9). Catalysed by UDP-N-acetylmuramoylalanine--D-glutamate ligase: murD (Aflv_1832).
UDP-N-acetylmuramoyl-L-alanyl-gamma-D-glutamyl-L-lysine + D-Alanyl-D-alanine => UDPMurNAc(oyl-L-Ala-D-gamma-Glu-L-Lys-D-Ala-D-Ala). ATP + UDP-N-acetylmuramoyl-L-alanyl-gamma-D-glutamyl-L-lysine + D-Alanyl-D-alanine <=> ADP + Orthophosphate + UDPMurNAc(oyl-L-Ala-D-gamma-Glu-L-Lys-D-Ala-D-Ala) (R04573, EC 6.3.2.10). Catalysed by UDP-N-acetylmuramoyl-tripeptide--D-alanyl-D-alanine ligase: murF (Aflv_0193).
UDPMurNAc(oyl-L-Ala-D-gamma-Glu-L-Lys-D-Ala-D-Ala) + di-trans,poly-cis-Undecaprenyl phosphate => MurAc(oyl-L-Ala-D-gamma-Glu-L-Lys-D-Ala-D-Ala)-diphospho-undecaprenol. UDPMurNAc(oyl-L-Ala-D-gamma-Glu-L-Lys-D-Ala-D-Ala) + di-trans,poly-cis-Undecaprenyl phosphate <=> UMP + MurAc(oyl-L-Ala-D-gamma-Glu-L-Lys-D-Ala-D-Ala)-diphospho-undecaprenol (R05629, EC 2.7.8.13). Catalysed by phospho-N-acetylmuramoyl-pentapeptide-transferase: mraY (Aflv_1833).
MurAc(oyl-L-Ala-D-gamma-Glu-L-Lys-D-Ala-D-Ala)-diphospho-undecaprenol => Undecaprenyl-diphospho-N-acetylmuramoyl-(N-acetylglucosamine)-L-alanyl-gamma-D-glutamyl-L-lysyl-D-alanyl-D-alanine. MurAc(oyl-L-Ala-D-gamma-Glu-L-Lys-D-Ala-D-Ala)-diphospho-undecaprenol + UDP-N-acetyl-alpha-D-glucosamine <=> Undecaprenyl-diphospho-N-acetylmuramoyl-(N-acetylglucosamine)-L-alanyl-gamma-D-glutamyl-L-lysyl-D-alanyl-D-alanine + UDP (R05662, EC 2.4.1.227). Catalysed by UDP-N-acetylglucosamine--N-acetylmuramyl-(pentapeptide) pyrophosphoryl-undecaprenol N-acetylglucosamine transferase: murG (Aflv_1830).
UDP-N-acetylmuramoyl-L-alanyl-D-glutamate => UDP-N-acetylmuramoyl-L-alanyl-gamma-D-glutamyl-meso-2,6-diaminopimelate. ATP + UDP-N-acetylmuramoyl-L-alanyl-D-glutamate + meso-2,6-Diaminoheptanedioate <=> ADP + Orthophosphate + UDP-N-acetylmuramoyl-L-alanyl-gamma-D-glutamyl-meso-2,6-diaminopimelate (R02788, EC 6.3.2.13). Catalysed by UDP-N-acetylmuramoyl-L-alanyl-D-glutamate--2,6-diaminopimelate ligase: murE (Aflv_1834).
UDP-N-acetylmuramoyl-L-alanyl-gamma-D-glutamyl-meso-2,6-diaminopimelate + D-Alanyl-D-alanine => UDP-N-acetylmuramoyl-L-alanyl-D-glutamyl-6-carboxy-L-lysyl-D-alanyl-D-alanine. ATP + UDP-N-acetylmuramoyl-L-alanyl-gamma-D-glutamyl-meso-2,6-diaminopimelate + D-Alanyl-D-alanine <=> ADP + Orthophosphate + UDP-N-acetylmuramoyl-L-alanyl-D-glutamyl-6-carboxy-L-lysyl-D-alanyl-D-alanine (R04617, EC 6.3.2.10). Catalysed by UDP-N-acetylmuramoyl-tripeptide--D-alanyl-D-alanine ligase: murF.
UDP-N-acetylmuramoyl-L-alanyl-D-glutamyl-6-carboxy-L-lysyl-D-alanyl-D-alanine + di-trans,poly-cis-Undecaprenyl phosphate => Undecaprenyl-diphospho-N-acetylmuramoyl-L-alanyl-D-glutamyl-meso-2,6-diaminopimeloyl-D-alanyl-D-alanine. UDP-N-acetylmuramoyl-L-alanyl-D-glutamyl-6-carboxy-L-lysyl-D-alanyl-D-alanine + di-trans,poly-cis-Undecaprenyl phosphate <=> UMP + Undecaprenyl-diphospho-N-acetylmuramoyl-L-alanyl-D-glutamyl-meso-2,6-diaminopimeloyl-D-alanyl-D-alanine (R05630, EC 2.7.8.13). Catalysed by phospho-N-acetylmuramoyl-pentapeptide-transferase: mraY.
Undecaprenyl-diphospho-N-acetylmuramoyl-L-alanyl-D-glutamyl-meso-2,6-diaminopimeloyl-D-alanyl-D-alanine => Undecaprenyl-diphospho-N-acetylmuramoyl-(N-acetylglucosamine)-L-alanyl-D-glutamyl-meso-2,6-diaminopimeloyl-D-alanyl-D-alanine. Undecaprenyl-diphospho-N-acetylmuramoyl-L-alanyl-D-glutamyl-meso-2,6-diaminopimeloyl-D-alanyl-D-alanine + UDP-N-acetyl-alpha-D-glucosamine <=> Undecaprenyl-diphospho-N-acetylmuramoyl-(N-acetylglucosamine)-L-alanyl-D-glutamyl-meso-2,6-diaminopimeloyl-D-alanyl-D-alanine + UDP (R05032, EC 2.4.1.227). Catalysed by UDP-N-acetylglucosamine--N-acetylmuramyl-(pentapeptide) pyrophosphoryl-undecaprenol N-acetylglucosamine transferase: murG.
UDP-N-acetyl-3-(1-carboxyvinyl)-D-glucosamine => UDP-N-acetylmuramate. UDP-N-acetylmuramate + NADP+ <=> UDP-N-acetyl-3-(1-carboxyvinyl)-D-glucosamine + NADPH + H+ (R03192, EC 1.3.1.98). Catalysed by UDP-N-acetylmuramate dehydrogenase: murB.
D-Alanine <=> D-Alanyl-D-alanine. ATP + 2 D-Alanine <=> ADP + Orthophosphate + D-Alanyl-D-alanine (R01150, EC 6.3.2.4). Catalysed by D-alanine-D-alanine ligase: ddl (Aflv_0192).
di-trans,poly-cis-Undecaprenol => di-trans,poly-cis-Undecaprenyl phosphate. ATP + di-trans,poly-cis-Undecaprenol <=> ADP + di-trans,poly-cis-Undecaprenyl phosphate (R05626, EC 2.7.1.66). Catalysed by undecaprenol kinase: dgkA (Aflv_0849).
trans,trans-Farnesyl diphosphate => di-trans,poly-cis-Undecaprenyl diphosphate. trans,trans-Farnesyl diphosphate + 8 Isopentenyl diphosphate <=> di-trans,poly-cis-Undecaprenyl diphosphate + 8 Diphosphate (R06447, EC 2.5.1.31). Catalysed by undecaprenyl diphosphate synthase: uppS (Aflv_1705).
di-trans,poly-cis-Undecaprenyl diphosphate => di-trans,poly-cis-Undecaprenyl phosphate. di-trans,poly-cis-Undecaprenyl diphosphate + H2O <=> di-trans,poly-cis-Undecaprenyl phosphate + Orthophosphate (R05627, EC 3.6.1.27). Catalysed by undecaprenyl-diphosphatase: Aflv_1202.

Other genes on the map
ponA (Aflv_1139): Membrane carboxypeptidase (penicillin-binding protein) [K05366; EC 2.4.99.28, 3.4.16.4]
Aflv_2751: Membrane carboxypeptidase (penicillin-binding protein) [K21464; EC 2.4.99.28, 3.4.16.4]
spoVE (Aflv_1831): Stage V sporulation protein E required for spore cortex peptidoglycan synthesis [K03588; EC 2.4.99.28]
ftsW (Aflv_1872): Bacterial cell division membrane protein [K03588; EC 2.4.99.28]
rodA (Aflv_2109): Bacterial cell division membrane protein (maintenance of the rod shape and extension of the lateral walls of the cell) [K05837; EC 2.4.99.28]
pbpB (Aflv_1836): Cell division protein FtsI/penicillin-binding protein 2 [K08724]
spoVD (Aflv_1835): Stage V sporulation protein [K08384]
(penicillin-binding: protein) [K08384]
(sporulation-specific: penicillin-binding protein)
pbpA (Aflv_0878): Cell division protein FtsI/penicillin-binding protein 2 [K21465]
dacA (Aflv_0010): D-alanyl-D-alanine carboxypeptidase [K07258; EC 3.4.16.4]
dacF (Aflv_1001): D-alanyl-D-alanine carboxypeptidase [K07258; EC 3.4.16.4]
dacB (Aflv_1032): D-alanyl-D-alanine carboxypeptidase [K07258; EC 3.4.16.4]
Aflv_1383: D-alanyl-D-alanine carboxypeptidase [K07260; EC 3.4.17.14]
Aflv_0463: Membrane carboxypeptidase (penicillin-binding protein) fused to uncharacterized domain [K03693]
